Carbon fixation in photosynthetic organisms - Deinococcus geothermalis
KEGG pathway dge00710
Organism: Deinococcus geothermalis (Prokaryotes > Bacteria > Deinococcota > Deinococcus)
Genes are placed on KEGG's reference pathway by orthology. The organism may not use every step.
Class: Metabolism > Energy metabolism

CAM (Crassulacean acid metabolism), dark (module M00168, complete in this genome)
(1) Phosphoenolpyruvate + CO2 => Oxaloacetate. Orthophosphate + Oxaloacetate <=> H2O + Phosphoenolpyruvate + CO2 (R00345, EC 4.1.1.31). Catalysed by phosphoenolpyruvate carboxylase: Dgeo_0661.
(2) Oxaloacetate => (S)-Malate. (S)-Malate + NAD+ <=> Oxaloacetate + NADH + H+ (R00342, EC 1.1.1.37). Catalysed by malate dehydrogenase: Dgeo_2161.

Reductive pentose phosphate cycle (Calvin cycle) (module M00165, partly present)
(1) CO2 + D-Ribulose 1,5-bisphosphate => 3-Phospho-D-glycerate. Reaction R00024. No gene is listed for this step.
(2) 3-Phospho-D-glycerate => 3-Phospho-D-glyceroyl phosphate. ATP + 3-Phospho-D-glycerate <=> ADP + 3-Phospho-D-glyceroyl phosphate (R01512, EC 2.7.2.3). Catalysed by phosphoglycerate kinase: Dgeo_1134.
(3) 3-Phospho-D-glyceroyl phosphate => D-Glyceraldehyde 3-phosphate. D-Glyceraldehyde 3-phosphate + Orthophosphate + NAD+ <=> 3-Phospho-D-glyceroyl phosphate + NADH + H+ (R01061, EC 1.2.1.12). Catalysed by glyceraldehyde 3-phosphate dehydrogenase (phosphorylating): Dgeo_1133.
(4) D-Glyceraldehyde 3-phosphate <=> Glycerone phosphate (R01015, EC 5.3.1.1). Catalysed by triosephosphate isomerase (TIM): Dgeo_1135.
(5) D-Glyceraldehyde 3-phosphate + Glycerone phosphate => D-Fructose 1,6-bisphosphate. D-Fructose 1,6-bisphosphate <=> Glycerone phosphate + D-Glyceraldehyde 3-phosphate (R01068, EC 4.1.2.13). Catalysed by fructose-bisphosphate aldolase, class II: Dgeo_2083.
(6) D-Fructose 1,6-bisphosphate => D-Fructose 6-phosphate. D-Fructose 1,6-bisphosphate + H2O <=> D-Fructose 6-phosphate + Orthophosphate (R00762, EC 3.1.3.11). Catalysed by fructose-1,6-bisphosphatase II: Dgeo_1876.
(7) D-Fructose 6-phosphate + D-Glyceraldehyde 3-phosphate <=> D-Erythrose 4-phosphate + D-Xylulose 5-phosphate (R01067, EC 2.2.1.1). Catalysed by transketolase: Dgeo_2283.
(8) D-Erythrose 4-phosphate + Glycerone phosphate => Sedoheptulose 1,7-bisphosphate. Sedoheptulose 1,7-bisphosphate <=> Glycerone phosphate + D-Erythrose 4-phosphate (R01829, EC 4.1.2.13). Catalysed by fructose-bisphosphate aldolase, class II: Dgeo_2083.
(9) From the product of step 7: D-Erythrose 4-phosphate + D-Fructose 6-phosphate => Sedoheptulose 7-phosphate + D-Glyceraldehyde 3-phosphate. Sedoheptulose 7-phosphate + D-Glyceraldehyde 3-phosphate <=> D-Erythrose 4-phosphate + D-Fructose 6-phosphate (R08575, EC 2.2.1.2). Catalysed by transaldolase: Dgeo_1102.
(10) From the product of step 8: Sedoheptulose 1,7-bisphosphate => Sedoheptulose 7-phosphate. Reaction R01845. No gene is listed for this step.
(11) Sedoheptulose 7-phosphate + D-Glyceraldehyde 3-phosphate <=> D-Ribose 5-phosphate + D-Xylulose 5-phosphate (R01641, EC 2.2.1.1). Catalysed by transketolase: Dgeo_2283.
(12) D-Ribose 5-phosphate <=> D-Ribulose 5-phosphate (R01056, EC 5.3.1.6). Catalysed by ribose 5-phosphate isomerase A: Dgeo_1265.
(13) From the product of step 11: D-Xylulose 5-phosphate => D-Ribulose 5-phosphate. D-Ribulose 5-phosphate <=> D-Xylulose 5-phosphate (R01529, EC 5.1.3.1). Catalysed by ribulose-phosphate 3-epimerase: Dgeo_1319.
(14) D-Ribulose 5-phosphate => D-Ribulose 1,5-bisphosphate. Reaction R01523. No gene is listed for this step.

Further reactions
* Oxaloacetate => Phosphoenolpyruvate. ATP + Oxaloacetate <=> ADP + Phosphoenolpyruvate + CO2 (R00341, EC 4.1.1.49). Catalysed by phosphoenolpyruvate carboxykinase (ATP): Dgeo_1196.

Modules complete in this genome
* CAM (Crassulacean acid metabolism), dark (M00168)
